Valine, leucine, and isoleucine metabolism in Clostridiales incertae sedis nov ERR1022419
Subsystem of AGORA2 Clostridiales incertae sedis nov ERR1022419, a genome-scale metabolic model of Clostridiales incertae sedis nov ERR1022419, version 2.01. It holds 20 reactions and 18 genes.

1. (R)-2,3-Dihydroxy-3-methylpentanoate:NADP+ oxidoreductase (23DHMPO), EC 1.1.1.86
   (R)-2,3-Dihydroxy-3-methylpentanoate + NADP+ <=> (R)-3-Hydroxy-3-methyl-2-oxopentanoate + H+ + NADPH  (cytosol)
   Genes: Clostridiales_incertae_sedis_nov_ERR1022419.RAST.CDS.1259

2. dihydroxy-acid dehydratase (2,3-dihydroxy-3-methylbutanoate) (DHAD1), EC 4.2.1.9
   (R)-2,3-Dihydroxy-3-methylbutanoate => 3-methyl-2-oxobutanoate + H2O  (cytosol)
   Genes: Clostridiales_incertae_sedis_nov_ERR1022419.RAST.CDS.1258

3. 3-methyl-2-oxobutanoate synthase (3MOBS), EC 2.3.3.13, 4.1.3.12
   3-Carboxy-3-hydroxy-4-methylpentanoate + CoA + H+ <=> 3-methyl-2-oxobutanoate + Acetyl-CoA + H2O  (cytosol)
   Genes: Clostridiales_incertae_sedis_nov_ERR1022419.RAST.CDS.1262

4. Valine dehydrogenase (NAD+) (L_VALMOD), EC 1.4.1.23
   H2O + NAD+ + L-valine <=> 3-methyl-2-oxobutanoate + H+ + NADH + Ammonium  (cytosol)
   Genes: Clostridiales_incertae_sedis_nov_ERR1022419.RAST.CDS.1090 or Clostridiales_incertae_sedis_nov_ERR1022419.RAST.CDS.1099 or Clostridiales_incertae_sedis_nov_ERR1022419.RAST.CDS.1904

5. Valine Transaminase (VALTA), EC 2.6.1.42, 2.6.1.6
   2-Oxoglutarate + L-valine <=> 3-methyl-2-oxobutanoate + L-glutamate  (cytosol)
   Genes: Clostridiales_incertae_sedis_nov_ERR1022419.RAST.CDS.1225

6. Isoleucine Transaminase (ILETA), EC 2.6.1.42
   2-Oxoglutarate + L-isoleucine <=> 3-methyl-2-oxopentanoate + L-glutamate  (cytosol)
   Genes: Clostridiales_incertae_sedis_nov_ERR1022419.RAST.CDS.1225

7. Leucine Transaminase (LEUTA), EC 2.6.1.42, 2.6.1.6, 2.6.1.67
   2-Oxoglutarate + L-leucine <=> 4-methyl-2-oxopentanoate + L-glutamate  (cytosol)
   Genes: Clostridiales_incertae_sedis_nov_ERR1022419.RAST.CDS.1225

8. Dihydroxy-acid dehydratase (2,3-dihydroxy-3-methylpentanoate) (DHAD2), EC 4.2.1.9
   (R)-2,3-Dihydroxy-3-methylpentanoate => 3-methyl-2-oxopentanoate + H2O  (cytosol)
   Genes: Clostridiales_incertae_sedis_nov_ERR1022419.RAST.CDS.1258

9. (2R,3S)-3-methylmalate:NAD+ oxidoreductase (IPMD2)
   D-erythro-3-Methylmalate + NAD+ => 2-Oxobutanoate + CO2 + NADH  (cytosol)
   Genes: Clostridiales_incertae_sedis_nov_ERR1022419.RAST.CDS.1265

10. (S)-2-Aceto-2-hydroxybutanoate pyruvate-lyase (carboxylating) (ACHBPL), EC 2.2.1.6
   2-Oxobutanoate + Hydroxy ethyl Thiamin diphosphate <=> (S)-2-Aceto-2-hydroxybutanoate + Thiamine diphosphate  (cytosol)
   Genes: Clostridiales_incertae_sedis_nov_ERR1022419.RAST.CDS.1260 and Clostridiales_incertae_sedis_nov_ERR1022419.RAST.CDS.1261

11. pyruvatethiamin diphosphate acetaldehydetransferase (ACLS_a), EC 2.2.1.6
   H+ + Pyruvate + Thiamine diphosphate => CO2 + Hydroxy ethyl Thiamin diphosphate  (cytosol)
   Genes: Clostridiales_incertae_sedis_nov_ERR1022419.RAST.CDS.1260 and Clostridiales_incertae_sedis_nov_ERR1022419.RAST.CDS.1261

12. 3-isopropylmalate dehydrogenase (EC 1.1.1.85) (IPMDr)
   3-Carboxy-2-hydroxy-4-methylpentanoate + NAD+ <=> 3-Carboxy-4-methyl-2-oxopentanoate + H+ + NADH  (cytosol)
   Genes: Clostridiales_incertae_sedis_nov_ERR1022419.RAST.CDS.1265

13. 3-isopropylmalate dehydratase (IPPMIa), EC 4.2.1.33
   3-Carboxy-2-hydroxy-4-methylpentanoate <=> 2-Isopropylmaleate + H2O  (cytosol)
   Genes: Clostridiales_incertae_sedis_nov_ERR1022419.RAST.CDS.1264 or (Clostridiales_incertae_sedis_nov_ERR1022419.RAST.CDS.1263 and Clostridiales_incertae_sedis_nov_ERR1022419.RAST.CDS.1264) or Clostridiales_incertae_sedis_nov_ERR1022419.RAST.CDS.1263

14. 2-isopropylmalate hydratase (IPPMIb), EC 4.2.1.33
   2-Isopropylmaleate + H2O <=> 3-Carboxy-3-hydroxy-4-methylpentanoate  (cytosol)
   Genes: Clostridiales_incertae_sedis_nov_ERR1022419.RAST.CDS.1264 or (Clostridiales_incertae_sedis_nov_ERR1022419.RAST.CDS.1263 and Clostridiales_incertae_sedis_nov_ERR1022419.RAST.CDS.1264) or Clostridiales_incertae_sedis_nov_ERR1022419.RAST.CDS.1263

15. ketol-acid reductoisomerase (2,3-dihydroxy-3-methylbutanoate) (KARA1), EC 1.1.1.86
   (R)-2,3-Dihydroxy-3-methylbutanoate + NADP+ <=> (S)-2-Acetolactate + H+ + NADPH  (cytosol)
   Genes: Clostridiales_incertae_sedis_nov_ERR1022419.RAST.CDS.1259

16. ketol-acid reductoisomerase (2,3-dihydroxy-3-methylbutanoate) (KARA3), EC 1.1.1.86
   (R)-2,3-Dihydroxy-3-methylbutanoate + NADP+ <=> 2-Oxo-3-hydroxyisovalerate + H+ + NADPH  (cytosol)
   Genes: Clostridiales_incertae_sedis_nov_ERR1022419.RAST.CDS.1259

17. L-leucine:NAD+ oxidoreductase(deaminating) irreversible (LLEUD)
   H2O + L-leucine + NAD+ => 4-methyl-2-oxopentanoate + H+ + NADH + Ammonium  (cytosol)
   Genes: Clostridiales_incertae_sedis_nov_ERR1022419.RAST.CDS.1099 or Clostridiales_incertae_sedis_nov_ERR1022419.RAST.CDS.1090 or Clostridiales_incertae_sedis_nov_ERR1022419.RAST.CDS.1904

18. ile-L[c]:nad[c]+ oxidoreductase(deaminating) irreversible (L_ILE3MRi)
   H2O + L-isoleucine + NAD+ => 3-methyl-2-oxopentanoate + H+ + NADH + Ammonium  (cytosol)
   Genes: Clostridiales_incertae_sedis_nov_ERR1022419.RAST.CDS.1904 or Clostridiales_incertae_sedis_nov_ERR1022419.RAST.CDS.1090 or Clostridiales_incertae_sedis_nov_ERR1022419.RAST.CDS.1099

19. 2-Methylacetyl-CoA thiolase (MACCOAT), EC 2.3.1.16
   2-methylacetoacetyl-CoA(4-) + CoA => Acetyl-CoA + Propanoyl-CoA  (cytosol)
   Genes: Clostridiales_incertae_sedis_nov_ERR1022419.RAST.CDS.2004 or Clostridiales_incertae_sedis_nov_ERR1022419.RAST.CDS.2003 or Clostridiales_incertae_sedis_nov_ERR1022419.RAST.CDS.486 or Clostridiales_incertae_sedis_nov_ERR1022419.RAST.CDS.1992

20. 3-oxoacid CoA-transferase (Succinyl-CoA: acetoacetate) (OCOAT1r), EC 2.8.3.5
   Acetoacetate + Succinyl-CoA <=> Acetoacetyl-CoA + Succinate  (cytosol)
   Genes: Clostridiales_incertae_sedis_nov_ERR1022419.RAST.CDS.754 or Clostridiales_incertae_sedis_nov_ERR1022419.RAST.CDS.755

Genes: Clostridiales_incertae_sedis_nov_ERR1022419.RAST.CDS.1259, Clostridiales_incertae_sedis_nov_ERR1022419.RAST.CDS.1262, Clostridiales_incertae_sedis_nov_ERR1022419.RAST.CDS.1260, Clostridiales_incertae_sedis_nov_ERR1022419.RAST.CDS.1261, Clostridiales_incertae_sedis_nov_ERR1022419.RAST.CDS.1258, Clostridiales_incertae_sedis_nov_ERR1022419.RAST.CDS.1225, Clostridiales_incertae_sedis_nov_ERR1022419.RAST.CDS.1265, Clostridiales_incertae_sedis_nov_ERR1022419.RAST.CDS.1264, Clostridiales_incertae_sedis_nov_ERR1022419.RAST.CDS.1263, Clostridiales_incertae_sedis_nov_ERR1022419.RAST.CDS.1099, Clostridiales_incertae_sedis_nov_ERR1022419.RAST.CDS.1090, Clostridiales_incertae_sedis_nov_ERR1022419.RAST.CDS.1904, Clostridiales_incertae_sedis_nov_ERR1022419.RAST.CDS.2004, Clostridiales_incertae_sedis_nov_ERR1022419.RAST.CDS.2003, Clostridiales_incertae_sedis_nov_ERR1022419.RAST.CDS.486, Clostridiales_incertae_sedis_nov_ERR1022419.RAST.CDS.1992, Clostridiales_incertae_sedis_nov_ERR1022419.RAST.CDS.754, Clostridiales_incertae_sedis_nov_ERR1022419.RAST.CDS.755